Organism: Pseudomonas protegens CHA0. Proteins placed by automatic annotation (unreviewed entries).

Sub-pathway: AMP from ADP
Step 1 of 1: adenylate kinase (EC 2.7.4.3). Genes: adk (PFLCHA0_c11680, A0A2C9EH32)
  AMP + ATP = 2 ADP [RHEA:12973]

Sub-pathway: AMP from adenine
Step 1 of 1: adenine phosphoribosyltransferase (EC 2.4.2.7). Genes: apt (PFLCHA0_c19490, A0A2C9EJA9)
  AMP + diphosphate = 5-phospho-alpha-D-ribose 1-diphosphate + adenine [RHEA:16609]

Pathway: AMP biosynthesis via salvage pathway (purine metabolism) in Pseudomonas protegens CHA0.
